Thiamine metabolism in Vibrio splendidus
Subsystem of Vibrio_splendidus_S43_bc38_testmultiplegenomes (TheMEMOLab/SalmonMicrobialGenomeAtlas_SMGA), a genome-scale metabolic model of Vibrio splendidus. It holds 10 reactions and 9 genes.
The model file names no subsystems; reactions are grouped by the subsystem or pathway that their identifiers have in BiGG, VMH, KEGG or MetaCyc, so a group may be only a fragment of its pathway.

- H2O + Thiamin → H+ + 4-Amino-5-hydroxymethyl-2-methylpyrimidine + 4-Methyl-5-(2-hydroxyethyl)-thiazole in the cytosol. Thiamin hydrolase (EC 3.5.99.2), encoded by Vibrio_splendidus_S43_bc38__testmultiplegenomes.RAST.CDS.4827.
- ATP + 4-Amino-5-hydroxymethyl-2-methylpyrimidine → H+ + ADP + 4-Amino-2-methyl-5-phosphomethylpyrimidine in the cytosol. ATP 4 amino 5 hydroxymethyl 2 methylpyrimidine 5 phosphotransferase (EC 2.7.1.49), encoded by Vibrio_splendidus_S43_bc38__testmultiplegenomes.RAST.CDS.4823.
- ATP + H+ + 4-Amino-2-methyl-5-phosphomethylpyrimidine → ADP + 2-Methyl-4-amino-5-hydroxymethylpyrimidine diphosphate in the cytosol. ATP 4 amino 2 methyl 5 phosphomethylpyrimidine phosphotransferase (EC 2.7.4.7), encoded by Vibrio_splendidus_S43_bc38__testmultiplegenomes.RAST.CDS.4823.
- 4-Methyl-5-(2-phosphoethyl)-thiazole + 2-Methyl-4-amino-5-hydroxymethylpyrimidine diphosphate → Diphosphate + Thiamin monophosphate in the cytosol. 2 methyl 4 amino 5 hydroxymethylpyrimidine diphosphate 4 methyl 5 2 phosphoethyl thiazole 2 methyl 4 aminopyridine 5 methenyltransferase (EC 2.5.1.3), encoded by Vibrio_splendidus_S43_bc38__testmultiplegenomes.RAST.CDS.4830 or Vibrio_splendidus_S43_bc38__testmultiplegenomes.RAST.CDS.26.
- ATP + H+ + Thiamin monophosphate → ADP + Thiamine diphosphate in the cytosol. ATP thiamin phosphate phosphotransferase (EC 2.7.4.16), encoded by Vibrio_splendidus_S43_bc38__testmultiplegenomes.RAST.CDS.666.
- 2 H+ + 2-Methyl-4-amino-5-hydroxymethylpyrimidine diphosphate + 2-(2-Carboxy-4-methylthiazol-5-yl)ethyl phosphate → Diphosphate + CO2 + Thiamin monophosphate in the cytosol. thiamine phosphate diphosphorylase (EC 2.5.1.3), encoded by Vibrio_splendidus_S43_bc38__testmultiplegenomes.RAST.CDS.26 or Vibrio_splendidus_S43_bc38__testmultiplegenomes.RAST.CDS.4830.
- S-Adenosyl-L-methionine + 5-amino-1-(5-phospho-D-ribosyl)imidazole ⇌ H+ + L-Methionine + Formate + 4-Amino-2-methyl-5-phosphomethylpyrimidine + 5'-Deoxyadenosine + Carbon monoxide in the cytosol. thiC gene name (EC 4.1.99.17), encoded by Vibrio_splendidus_S43_bc38__testmultiplegenomes.RAST.CDS.25.
- ATP + 4-Methyl-5-(2-hydroxyethyl)-thiazole → H+ + ADP + 4-Methyl-5-(2-phosphoethyl)-thiazole in the cytosol. ATP 4 methyl 5 2 hydroxyethyl thiazole 2 phosphotransferase (EC 2.7.1.50), encoded by Vibrio_splendidus_S43_bc38__testmultiplegenomes.RAST.CDS.4828.
- ATP + Thiamin → H+ + ADP + Thiamin monophosphate in the cytosol. ATP thiamine phosphotransferase (EC 2.7.1.89), encoded by Vibrio_splendidus_S43_bc38__testmultiplegenomes.RAST.CDS.2202.
- H+ + Pyruvate + Glyceraldehyde 3-phosphate → CO2 + 1-deoxy-D-xylulose 5-phosphate in the cytosol. 1 Deoxy D xylulose 5 phosphate pyruvate lyase carboxylating (EC 2.2.1.7), encoded by Vibrio_splendidus_S43_bc38__testmultiplegenomes.RAST.CDS.669.

Genes: Vibrio_splendidus_S43_bc38__testmultiplegenomes.RAST.CDS.666, Vibrio_splendidus_S43_bc38__testmultiplegenomes.RAST.CDS.4827, Vibrio_splendidus_S43_bc38__testmultiplegenomes.RAST.CDS.2202, Vibrio_splendidus_S43_bc38__testmultiplegenomes.RAST.CDS.4830, Vibrio_splendidus_S43_bc38__testmultiplegenomes.RAST.CDS.26, Vibrio_splendidus_S43_bc38__testmultiplegenomes.RAST.CDS.4823, Vibrio_splendidus_S43_bc38__testmultiplegenomes.RAST.CDS.4828, Vibrio_splendidus_S43_bc38__testmultiplegenomes.RAST.CDS.669, Vibrio_splendidus_S43_bc38__testmultiplegenomes.RAST.CDS.25